CMP-3-deoxy-D-manno-octulosonate biosynthesis in Dickeya poaceiphila

Class: Nucleotide-sugar biosynthesis. Proteins placed by automatic annotation (unreviewed entries).

Sub-pathway: CMP-3-deoxy-D-manno-octulosonate from 3-deoxy-D-manno-octulosonate and CTP
Step 1 of 1: 3-deoxy-manno-octulosonate cytidylyltransferase (EC 2.7.7.38). Genes: kdsB (Dpoa569_0002094, A0A5B8HN40)
  3-deoxy-alpha-D-manno-oct-2-ulosonate + CTP = CMP-3-deoxy-beta-D-manno-octulosonate + diphosphate [RHEA:23448]
